A KEGG organism pathway
Organism: Harmonia axyridis (harlequin ladybird) (Eukaryotes > Animals > Insects > Coleoptera)
Projected from a reference pathway through KEGG orthologs, so not all of it need apply to this organism.
Only part of this genome's gene assignments is listed here.

Reactions
- Sulfate <=> Adenylyl sulfate. ATP + Sulfate <=> Diphosphate + Adenylyl sulfate (R00529, EC 2.7.7.4). Catalysed by 3'-phosphoadenosine 5'-phosphosulfate synthase: 123673040.
- Adenylyl sulfate => 3'-Phosphoadenylyl sulfate. ATP + Adenylyl sulfate <=> ADP + 3'-Phosphoadenylyl sulfate (R00509, EC 2.7.1.25). Catalysed by 3'-phosphoadenosine 5'-phosphosulfate synthase: 123673040.
- 3'-Phosphoadenylyl sulfate => Adenylyl sulfate. 3'-Phosphoadenylyl sulfate + H2O <=> Adenylyl sulfate + Orthophosphate (R00508, EC 3.1.3.7). Catalysed by Golgi-resident PAP phosphatase: 123672343.
- Hydrogen sulfide => S-Sulfanylglutathione. Hydrogen sulfide + Glutathione + Quinone <=> S-Sulfanylglutathione + Hydroquinone (R11929, EC 1.8.5.8). Catalysed by eukaryotic sulfide quinone oxidoreductase: Sqor (123683994).
- S-Sulfanylglutathione => Sulfite. S-Sulfanylglutathione + Oxygen + H2O <=> Glutathione + Sulfite (R08678, EC 1.13.11.18). Catalysed by sulfur dioxygenase: 123676631.
- Methanethiol => Hydrogen sulfide. Methanethiol + Oxygen + H2O <=> Hydrogen sulfide + Formaldehyde + Hydrogen peroxide (R01851, EC 1.8.3.4). Catalysed by methanethiol oxidase: 123672503.

This pathway is Sulfur metabolism - Harmonia axyridis (harlequin ladybird).
KEGG pathway haxr00920
Class: Metabolism > Energy metabolism

Sulfur is an essential element for life and the metabolism of organic sulfur compounds plays an important role in the global sulfur cycle. Sulfur occurs in various oxidation states ranging from +6 in sulfate to -2 in sulfide (H2S). Sulfate reduction can occur in both an energy consuming assimilatory pathway and an energy producing dissimilatory pathway. The assimilatory pathway, which is found in a wide range of organisms, produces reduced sulfur compounds for the biosynthesis of S-containing amino acids and does not lead to direct excretion of sulfide. In the dissimilatory pathway, which is restricted to obligatory anaerobic bacterial and archaeal lineages, sulfate (or sulfur) is the terminal electron acceptor of the respiratory chain producing large quantities of inorganic sulfide. Both pathways start from the activation of sulfate by reaction with ATP to form adenylyl sulfate (APS). In the assimilatory pathway APS is converted to 3'-phosphoadenylyl sulfate (PAPS) and then reduced to sulfite, and sulfite is further reduced to sulfide by the assimilatory sulfite reductase. In the dissimilatory pathway APS is directly reduced to sulfite, and sulfite is further reduced to sulfide by the dissimilatory sulfite reductase. The capacity for oxidation of sulfur is quite widespread among bacteria and archaea, comprising phototrophs and chemolithoautotrophs. The SOX (sulfur-oxidation) system is a well-known sulfur oxidation pathway and is found in both photosynthetic and non-photosynthetic sulfur-oxidizing bacteria. Green sulfur bacteria and purple sulfur bacteria carry out anoxygenic photosynthesis with reduced sulfur compounds such as sulfide and elemental sulfur, as well as thiosulfate (in some species with the SOX system), as the electron donor for photoautotrophic growth. In some chemolithoautotrophic sulfur oxidizers (such as Thiobacillus denitrificans), it has been suggested that dissimilatory sulfur reduction enzymes operate in the reverse direction, forming a sulfur oxidation pathway from sulfite to APS and then to sulfate.
